Valine, leucine, and isoleucine metabolism in Acetobacter okinawensis JCM 25146
Subsystem of EMBL GEMs Acetobacter okinawensis JCM 25146, a genome-scale metabolic model of Acetobacter okinawensis JCM 25146. It holds 11 reactions and 5 genes.
The model file names no subsystems; reactions are grouped by the subsystem or pathway that their identifiers have in BiGG, VMH, KEGG or MetaCyc, so a group may be only a fragment of its pathway.

- H+ + 2 Pyruvate → (S)-2-Acetolactate + CO2 in the cytosol. Acetolactate synthase (EC 2.2.1.6), no gene assigned.
- (R)-2,3-Dihydroxy-3-methylbutanoate + NADP+ ⇌ (S)-2-Acetolactate + H+ + NADPH in the cytosol. Ketol-acid reductoisomerase (2,3-dihydroxy-3-methylbutanoate) (EC 1.1.1.86), encoded by WP_025829069.1.
- (R)-2,3-Dihydroxy-3-methylbutanoate → 3-Methyl-2-oxobutanoate + H2O in the cytosol. Dihydroxy-acid dehydratase (2,3-dihydroxy-3-methylbutanoate) (EC 4.2.1.9), encoded by WP_025828692.1.
- 2-Oxoglutarate + L-Valine ⇌ 3-Methyl-2-oxobutanoate + L-Glutamate in the cytosol. Valine transaminase (EC 2.6.1.6), encoded by WP_025826750.1 or WP_025828060.1.
- 2-Oxoglutarate + L-Isoleucine ⇌ (S)-3-Methyl-2-oxopentanoate + L-Glutamate in the cytosol. Isoleucine transaminase (EC 2.6.1.42), encoded by WP_025826750.1 or WP_025828060.1.
- 2-Oxoglutarate + L-Leucine ⇌ 4-Methyl-2-oxopentanoate + L-Glutamate in the cytosol. Leucine transaminase (EC 2.6.1.67), encoded by WP_025826750.1 or WP_025828060.1.
- H2O + L-Leucine + NAD+ ⇌ 4-Methyl-2-oxopentanoate + H+ + NADH + Ammonium in the cytosol. L leucine dehydrogenase (EC 1.4.1.9), no gene assigned.
- L-Threonine → 2-Oxobutanoate + Ammonium in the cytosol. L-threonine deaminase (EC 4.3.1.19), encoded by WP_025827200.1.
- 2-Oxobutanoate + H+ + Pyruvate → (S)-2-Aceto-2-hydroxybutanoate + CO2 in the cytosol. 2-aceto-2-hydroxybutanoate synthase (EC 2.2.1.6), no gene assigned.
- (S)-2-Aceto-2-hydroxybutanoate + H+ + NADPH ⇌ (R)-2,3-Dihydroxy-3-methylpentanoate + NADP+ in the cytosol. Ketol-acid reductoisomerase (2-Acetolactate) (EC 1.1.1.86), encoded by WP_025829069.1.
- (R)-2,3-Dihydroxy-3-methylpentanoate → (S)-3-Methyl-2-oxopentanoate + H2O in the cytosol. Dihydroxy-acid dehydratase (2,3-dihydroxy-3-methylpentanoate) (EC 4.2.1.9), encoded by WP_025828692.1.